MapMan bin: Coenzyme metabolism > tetrapyrrol biosynthesis > uroporphyrinogen III formation
Species: Avicennia marina
Database: MapMan bin assignment (PLAZA 5.0)
Identifier: 7.12.2
Parent bin: Coenzyme metabolism > tetrapyrrol biosynthesis
Child terms with annotated genes: Coenzyme metabolism > tetrapyrrol biosynthesis > uroporphyrinogen III formation > porphobilinogen synthase (1); Coenzyme metabolism > tetrapyrrol biosynthesis > uroporphyrinogen III formation > porphobilinogen deaminase (2); Coenzyme metabolism > tetrapyrrol biosynthesis > uroporphyrinogen III formation > uroporphyrinogen III synthase (1)

Coenzyme metabolism > tetrapyrrol biosynthesis > uroporphyrinogen III formation > porphobilinogen synthase (1):
MSTRG.25378

Coenzyme metabolism > tetrapyrrol biosynthesis > uroporphyrinogen III formation > porphobilinogen deaminase (2):
- MSTRG.13067
- MSTRG.14544

Coenzyme metabolism > tetrapyrrol biosynthesis > uroporphyrinogen III formation > uroporphyrinogen III synthase (1):
MSTRG.1332
